L-proline biosynthesis in Porphyromonas gingivicanis

Class: Amino-acid biosynthesis. Proteins placed by automatic annotation (unreviewed entries).

Other members. Genes: rocD (HQ36_06305, A0A0A2G2K3)
